EMBL GEMs Devosia limi DSM 17137: NAD Metabolism
Organism: Devosia limi DSM 17137
5 reactions and 4 genes.
The model file names no subsystems; reactions are grouped by the subsystem or pathway that their identifiers have in BiGG, VMH, KEGG or MetaCyc, so a group may be only a fragment of its pathway.

1. Nicotinate-mononucleotide adenylyltransferase, EC 6.3.5.1
   ATP + Deamino-NAD+ + L-Glutamine + H2O -> AMP + L-Glutamate + H+ + NAD+ + Diphosphate  (cytosol)
   Genes: WP_046136236.1

2. Nicotinamide ribonucleotide phosphohydrolase, EC 3.1.3.5
   H2O + NMN -> Phosphate + N Ribosylnicotinamide C11H15N2O5  (cytosol)
   Genes: WP_035085884.1

3. Purine nucleoside phosphorylase, EC 2.4.2.1
   Phosphate + N Ribosylnicotinamide C11H15N2O5 <-> H+ + Nicotinamide + Alpha-D-Ribose 1-phosphate  (cytosol)
   Genes: WP_046133928.1 or WP_046136825.1

4. Nicotinate D-ribonucleotide synthase (ATP), EC 2.7.1.173
   ATP + Nicotinate D-ribonucleoside -> ADP + H+ + Nicotinate D-ribonucleotide  (cytosol)
   Genes: WP_035085884.1

5. 5'-nucleotidase, EC 3.1.3.5
   H2O + Nicotinate D-ribonucleotide -> Phosphate + Nicotinate D-ribonucleoside  (cytosol)
   Genes: WP_035085884.1